Riboflavin metabolism in Desulfotomaculum gibsoniae DSM 7213
Subsystem of EMBL GEMs Desulfotomaculum gibsoniae DSM 7213, a genome-scale metabolic model of Desulfotomaculum gibsoniae DSM 7213. It holds 3 reactions and 2 genes.
The model file names no subsystems; reactions are grouped by the subsystem or pathway that their identifiers have in BiGG, VMH, KEGG or MetaCyc, so a group may be only a fragment of its pathway.

1. ACP1 FMN (ACP1_FMN), EC 3.1.3.2
   FMN + H2O -> Phosphate + Riboflavin  (cytosol)
   Genes: WP_006524538.1

2. GTP cyclohydrolase II (GTPCII)
   GTP + 3 H2O -> Formate + 2 H+ + Diphosphate + 2 5 Diamino 6 hydroxy 4 5 phosphoribosylamino pyrimidine  (cytosol)
   Genes: WP_006523595.1

3. Diaminohydroxyphosphoribosylaminopyrimidine deaminase (DHPPDA)
   H+ + H2O + 2 5 Diamino 6 hydroxy 4 5 phosphoribosylamino pyrimidine -> 5-Amino-6-(5'-phosphoribosylamino)uracil + Ammonium  (cytosol)

Genes: WP_006524538.1, WP_006523595.1